One subsystem of EMBL GEMs Ruegeria marina CGMCC 1 9108, a genome-scale metabolic model of Ruegeria marina CGMCC 1 9108: 53 reactions and 62 genes.
The model file names no subsystems; reactions are grouped by the subsystem or pathway that their identifiers have in BiGG, VMH, KEGG or MetaCyc, so a group may be only a fragment of its pathway.

reaction | equation | compartment | EC | gene rule | PMID
2 Phosphoglycolate transport inout via proton symport | H+ [extracellular space] + 2-Phosphoglycolate [extracellular space] <=> 2-Phosphoglycolate [cytosol] + H+ [cytosol] | several | - | - | -
3  AMP transport inout via proton symport | 3'-AMP [extracellular space] + H+ [extracellular space] <=> H+ [cytosol] + 3'-AMP [cytosol] | several | - | - | -
3  CMP transport in via proton symport | 3'-cmp [extracellular space] + H+ [extracellular space] <=> H+ [cytosol] + 3'-cmp [cytosol] | several | - | - | -
Guanosine 3  phsophate transport inout via proton symport | 3'-GMP [extracellular space] + H+ [extracellular space] <=> H+ [cytosol] + 3'-GMP [cytosol] | several | - | - | -
3  UMP transport in via proton symport | 3'-UMP [extracellular space] + H+ [extracellular space] <=> H+ [cytosol] + 3'-UMP [cytosol] | several | - | - | -
L-alanine transport via ABC system | ATP [cytosol] + H2O [cytosol] + L-Alanine [extracellular space] => ADP [cytosol] + L-Alanine [cytosol] + H+ [cytosol] + Phosphate [cytosol] | several | - | (WP_093026757.1 and WP_093028274.1 and WP_093032040.1 and WP_093032043.1 and WP_093038199.1) or (WP_093026785.1 and WP_093038199.1 and WP_093038201.1 and WP_093038203.1 and WP_093038205.1) | -
L asparagine reversible transport via proton symport | L-Asparagine [extracellular space] + H+ [extracellular space] <=> L-Asparagine [cytosol] + H+ [cytosol] | several | - | - | -
Cadminum transport out via antiport | Cadmium [cytosol] + H+ [extracellular space] + Potassium [extracellular space] => H+ [cytosol] + Potassium [cytosol] + Cadmium [extracellular space] | several | - | WP_093034172.1 | -
Choline sulfate transport in via ABC system | ATP [cytosol] + H2O [cytosol] + Choline sulfate [extracellular space] => ADP [cytosol] + H+ [cytosol] + Phosphate [cytosol] + Choline sulfate [cytosol] | several | - | - | -
Citrate transport in via Ni complex | Citrate [extracellular space] + H+ [extracellular space] + Nickel [extracellular space] => Citrate [cytosol] + H+ [cytosol] + Nickel [cytosol] | several | - | - | -
Cobalt (Co+2) transport via diffusion (extracellular to cytoplasm) | Co2+ [cytosol] <=> Co2+ [extracellular space] | several | - | WP_093031754.1 | -
Chromate transport out via proton antiport | H+ [extracellular space] + Chromate [cytosol] => H+ [cytosol] + Chromate [extracellular space] | several | - | WP_093033243.1 | -
Copper export via ATPase | ATP [cytosol] + Cu2+ [cytosol] + H2O [cytosol] => ADP [cytosol] + H+ [cytosol] + Phosphate [cytosol] + Cu2+ [extracellular space] | several | 3.6.3.4 | WP_093033610.1 | -
Diacetyl transport out via proton antiport | H+ [extracellular space] + Diacetyl [cytosol] => H+ [cytosol] + Diacetyl [extracellular space] | several | - | - | -
D-alanine transport via proton symport | D-Alanine [extracellular space] + H+ [extracellular space] <=> D-Alanine [cytosol] + H+ [cytosol] | several | - | WP_093029415.1 | -
D-serine transport via proton symport | H+ [extracellular space] + D-Serine [extracellular space] <=> H+ [cytosol] + D-Serine [cytosol] | several | - | WP_093029415.1 | -
1-deoxy-d-xyluose transport | 1-deoxy-D-xylulose [extracellular space] <=> 1-deoxy-D-xylulose [periplasm] | several | - | - | -
Iron (II) transport via ABC system | ATP [cytosol] + H2O [cytosol] + Fe2+ [extracellular space] => ADP [cytosol] + Fe2+ [cytosol] + H+ [cytosol] + Phosphate [cytosol] | several | - | WP_093026828.1 or (WP_093026697.1 and WP_093032482.1) | -
Iron (III) transport via ABC system | ATP [cytosol] + H2O [cytosol] + Fe3+ [extracellular space] => ADP [cytosol] + Fe3+ [cytosol] + H+ [cytosol] + Phosphate [cytosol] | several | 3.6.3.30 | WP_093026697.1 and WP_093032482.1 | -
D-fructose transport via PEP:Pyr PTS | Phosphoenolpyruvate [cytosol] + D-Fructose [extracellular space] => D-Fructose 1-phosphate [cytosol] + Pyruvate [cytosol] | several | - | WP_093032856.1 | -
D-galactonate transport via proton symport, reversible | D-Galactonate [extracellular space] + H+ [extracellular space] <=> D-Galactonate [cytosol] + H+ [cytosol] | several | - | - | -
Glucan transport via ATP transporter | ATP [cytosol] + H2O [cytosol] + Beta-1,3/1,4-glucan (Barley, n=6, Glc beta1->3,4 Glc) [extracellular space] => ADP [cytosol] + H+ [cytosol] + Phosphate [cytosol] + Beta-1,3/1,4-glucan (Barley, n=6, Glc beta1->3,4 Glc) [cytosol] | several | - | - | -
Glycine betaine transport via proton symport, reversible | Glycine betaine [extracellular space] + H+ [extracellular space] <=> Glycine betaine [cytosol] + H+ [cytosol] | several | - | WP_093034396.1 | -
Hexadecanoate transport via proton symport | H+ [periplasm] + Hexadecanoate (n-C16:0) [periplasm] => H+ [cytosol] + Hexadecanoate (n-C16:0) [cytosol] | several | - | WP_093029896.1 | -
L-isoleucine transport via ABC system | ATP [cytosol] + H2O [cytosol] + L-Isoleucine [extracellular space] => ADP [cytosol] + H+ [cytosol] + L-Isoleucine [cytosol] + Phosphate [cytosol] | several | - | (WP_093026757.1 and WP_093028274.1 and WP_093032040.1 and WP_093032043.1 and WP_093038199.1) or (WP_093026785.1 and WP_093038199.1 and WP_093038201.1 and WP_093038203.1 and WP_093038205.1) | -
L-leucine transport via ABC system | ATP [cytosol] + H2O [cytosol] + L-Leucine [extracellular space] => ADP [cytosol] + H+ [cytosol] + L-Leucine [cytosol] + Phosphate [cytosol] | several | - | (WP_093026757.1 and WP_093028274.1 and WP_093032040.1 and WP_093032043.1 and WP_093038199.1) or (WP_093026785.1 and WP_093038199.1 and WP_093038201.1 and WP_093038203.1 and WP_093038205.1) | -
L lysine transport out via proton antiport reversible | L-Lysine [cytosol] + H+ [extracellular space] => H+ [cytosol] + L-Lysine [extracellular space] | several | - | WP_093035482.1 | -
D malate transport in via proton symport | H+ [extracellular space] + D-Malate [extracellular space] => H+ [cytosol] + D-Malate [cytosol] | several | - | - | -
Magnesium transport in/out via permease (no H+) | Magnesium [extracellular space] => Magnesium [cytosol] | several | - | WP_093031754.1 or WP_093035181.1 | -
Manganese transport via ABC system | ATP [cytosol] + H2O [cytosol] + Mn2+ [extracellular space] => ADP [cytosol] + H+ [cytosol] + Mn2+ [cytosol] + Phosphate [cytosol] | several | 3.6.3.35 | WP_093028397.1 and WP_093028399.1 and WP_093028401.1 and WP_093029045.1 | -
NADH: quinone oxidoreductas, NQR-type | 4 H+ [cytosol] + Sodium [cytosol] + NADH [cytosol] + Ubiquinone-8 [cytosol] => NAD+ [cytosol] + Ubiquinol-8 [cytosol] + 3 H+ [periplasm] + Sodium [periplasm] | several | - | WP_093031317.1 and WP_093031320.1 and WP_093031322.1 and WP_093031325.1 and WP_093031328.1 and WP_093031330.1 | -
Ammonia ireversible transport (periplasm) | H+ [periplasm] + Ammonium [periplasm] => H+ [cytosol] + Ammonium [cytosol] | several | - | WP_093032878.1 | -
O-antigen unit (O5) translocase | H+ [periplasm] + Undecaprenyl diphosphate galactose-rhamnose-mannose-abequose-acetyl [cytosol] => H+ [cytosol] + Undecaprenyl diphosphate galactose-rhamnose-mannose-abequose-acetyl [periplasm] | several | - | - | -
O-antigen unit (O5) translocase | Undecaprenyl diphosphate galactose-rhamnose-mannose-abequose-acetyl [periplasm] => Undecaprenyl diphosphate galactose-rhamnose-mannose-abequose-acetyl [extracellular space] | several | - | - | -
Octadecanoate transport via proton symport | H+ [periplasm] + Octadecanoate (n-C18:0) [periplasm] => H+ [cytosol] + Octadecanoate (n-C18:0) [cytosol] | several | - | WP_093032872.1 | -
Octadecenoate transport via proton symport | H+ [periplasm] + Octadecenoate (n-C18:1) [periplasm] => H+ [cytosol] + Octadecenoate (n-C18:1) [cytosol] | several | - | WP_093032872.1 | -
PACt2r | H+ [extracellular space] + Phenylacetic acid [extracellular space] <=> H+ [cytosol] + Phenylacetic acid [cytosol] | several | - | - | -
Pdima translocase | Phthiocerol dimycocerosate A (Mtb) [cytosol] => Phthiocerol dimycocerosate A (Mtb) [extracellular space] | several | - | - | -
Phosphate transport via ABC system | ATP [cytosol] + H2O [cytosol] + Phosphate [extracellular space] => ADP [cytosol] + H+ [cytosol] + 2 Phosphate [cytosol] | several | 3.6.3.27 | WP_093026798.1 or (WP_093026795.1 and WP_093026796.1 and WP_093026797.1 and WP_093026798.1) | -
Phosphate transport in/out via three Na+ symporter | 3 Sodium [extracellular space] + Phosphate [extracellular space] => 3 Sodium [cytosol] + Phosphate [cytosol] | several | - | WP_093029083.1 | -
Putrescine transport via ABC system | ATP [cytosol] + H2O [cytosol] + Putrescine [extracellular space] => ADP [cytosol] + H+ [cytosol] + Phosphate [cytosol] + Putrescine [cytosol] | several | 3.6.3.31 | (WP_093028712.1 and WP_093028714.1 and WP_093028716.1 and WP_093028718.1) or (WP_093031524.1 and WP_093031527.1 and WP_093031530.1 and WP_093031533.1) | -
Agmatine/putrescine antiporter (periplasm) | Putrescine [cytosol] + Agmatine [periplasm] <=> Agmatine [cytosol] + Putrescine [periplasm] | several | - | - | -
Sulfate transport in via proton symport | H+ [extracellular space] + Sulfate [extracellular space] => H+ [cytosol] + Sulfate [cytosol] | several | - | WP_093026803.1 or WP_093027238.1 or WP_093031018.1 | -
Spermidine transport via ABC system | ATP [cytosol] + H2O [cytosol] + Spermidine [extracellular space] => ADP [cytosol] + H+ [cytosol] + Phosphate [cytosol] + Spermidine [cytosol] | several | 3.6.3.31 | WP_093031524.1 and WP_093031527.1 and WP_093031530.1 and WP_093031533.1 | -
Sulfur diffusion | Sulfur [extracellular space] <=> Sulfur [cytosol] | several | - | none (spontaneous) | -
Sulfate transport via ABC system | ATP [cytosol] + H2O [cytosol] + Sulfate [extracellular space] => ADP [cytosol] + H+ [cytosol] + Phosphate [cytosol] + Sulfate [cytosol] | several | 3.6.3.25 | WP_093026803.1 | -
Taurine transport via ABC system | ATP [cytosol] + H2O [cytosol] + Taurine [extracellular space] => ADP [cytosol] + H+ [cytosol] + Phosphate [cytosol] + Taurine [cytosol] | several | 3.6.3.36 | WP_093035938.1 and WP_093035941.1 and WP_093035944.1 | -
Thiosulfate transport via ABC system | ATP [cytosol] + H2O [cytosol] + Thiosulfate [extracellular space] => ADP [cytosol] + H+ [cytosol] + Phosphate [cytosol] + Thiosulfate [cytosol] | several | 3.6.3.25 | WP_093026803.1 | -
Urate permease | H+ [extracellular space] + Urate [extracellular space] <=> H+ [cytosol] + Urate [cytosol] | several | - | WP_093030691.1 | -
L-valine transport via ABC system | ATP [cytosol] + H2O [cytosol] + L-Valine [extracellular space] => ADP [cytosol] + H+ [cytosol] + Phosphate [cytosol] + L-Valine [cytosol] | several | - | (WP_093026757.1 and WP_093028274.1 and WP_093032040.1 and WP_093032043.1 and WP_093038199.1) or (WP_093026785.1 and WP_093038199.1 and WP_093038201.1 and WP_093038203.1 and WP_093038205.1) | -
Xanthine transport in via proton symport | H+ [extracellular space] + Xanthine [extracellular space] => H+ [cytosol] + Xanthine [cytosol] | several | - | WP_093030691.1 | -
D-xylose transport via ABC system | ATP [cytosol] + H2O [cytosol] + D-Xylose [extracellular space] => ADP [cytosol] + H+ [cytosol] + Phosphate [cytosol] + D-Xylose [cytosol] | several | - | (WP_093028218.1 and WP_093030651.1 and WP_093030654.1) or (WP_093033480.1 and WP_093036312.1 and WP_093036315.1 and WP_093036318.1 and WP_093037851.1) | -
Zinc transport out via antiport | Zinc [cytosol] + H+ [extracellular space] + Potassium [extracellular space] => H+ [cytosol] + Potassium [cytosol] + Zinc [extracellular space] | several | - | WP_093034172.1 | -

Genes: WP_093026757.1, WP_093028274.1, WP_093032040.1, WP_093032043.1, WP_093038199.1, WP_093026785.1, WP_093038201.1, WP_093038203.1, WP_093038205.1, WP_093034172.1, WP_093031754.1, WP_093033243.1, WP_093033610.1, WP_093029415.1, WP_093026828.1, WP_093026697.1, WP_093032482.1, WP_093032856.1, WP_093034396.1, WP_093029896.1, WP_093035482.1, WP_093035181.1, WP_093028397.1, WP_093028399.1, WP_093028401.1, WP_093029045.1, WP_093031317.1, WP_093031320.1, WP_093031322.1, WP_093031325.1, WP_093031328.1, WP_093031330.1, WP_093032878.1, WP_093032872.1, WP_093026798.1, WP_093026795.1, WP_093026796.1, WP_093026797.1, WP_093029083.1, WP_093028712.1, WP_093028714.1, WP_093028716.1, WP_093028718.1, WP_093031524.1, WP_093031527.1, WP_093031530.1, WP_093031533.1, WP_093026803.1, WP_093027238.1, WP_093031018.1, WP_093035938.1, WP_093035941.1, WP_093035944.1, WP_093030691.1, WP_093028218.1, WP_093030651.1, WP_093030654.1, WP_093033480.1, WP_093036312.1, WP_093036315.1, WP_093036318.1, WP_093037851.1

Subsystem: Transport